Organism: Carpinus fangiana
Source: MapMan bin assignment (PLAZA 5.0)

Protein complex (9):
Cfa006602, Cfa007597, Cfa007598, Cfa009018, Cfa010274, Cfa014226, Cfa015367, Cfa018831, Cfa022604

Protein (2):
Cfa011330, Cfa024474

Factor (12):
Cfa002062 Cfa002694 Cfa002961 Cfa006164 Cfa006173 Cfa009294 Cfa010120 Cfa011029 Cfa011182 Cfa015417 Cfa015922 Cfa020749

MapMan bin: Multi-process regulation > SnRK1-kinase regulatory system
Identifier: 27.3
Parent bin: Multi-process regulation
Child terms with annotated genes: Multi-process regulation > SnRK1-kinase regulatory system > SnRK1 protein kinase complex (9); Multi-process regulation > SnRK1-kinase regulatory system > SnRK1-activating protein kinase (GRIK) (2); Multi-process regulation > SnRK1-kinase regulatory system > SnRK1-interacting factor (FLZ) (12)
